Pathway: Biosynthesis of unsaturated fatty acids - Candida orthopsilosis
KEGG pathway cot01040
Organism: Candida orthopsilosis (Eukaryotes > Fungi > Ascomycetes > Pichiomycetes)
Projected from a reference pathway through KEGG orthologs, so not all of it need apply to this organism.
Class: Metabolism > Lipid metabolism

beta-Oxidation, peroxisome, VLCFA (module M00861, partly present)
Step 1: (6Z,9Z,12Z,15Z,18Z,21Z)-Tetracosahexaenoyl-CoA => (2E,6Z,9Z,12Z,15Z,18Z,21Z)-Tetracosaheptaenoyl-CoA. (6Z,9Z,12Z,15Z,18Z,21Z)-Tetracosahexaenoyl-CoA + Oxygen <=> (2E,6Z,9Z,12Z,15Z,18Z,21Z)-Tetracosaheptaenoyl-CoA + Hydrogen peroxide (R07934, EC 1.3.3.6). Catalysed by acyl-CoA oxidase: CORT_0C01430, CORT_0C01540.
Step 2: (2E,6Z,9Z,12Z,15Z,18Z,21Z)-Tetracosaheptaenoyl-CoA => (3R,6Z,9Z,12Z,15Z,18Z,21Z)-3-Hydroxytetracosahexaenoyl-CoA. Reaction R07935. No gene is listed for this step.
Step 3: (3R,6Z,9Z,12Z,15Z,18Z,21Z)-3-Hydroxytetracosahexaenoyl-CoA => (6Z,9Z,12Z,15Z,18Z,21Z)-3-Oxotetracosahexaenoyl-CoA. Reaction R07936. No gene is listed for this step.
Step 4: (6Z,9Z,12Z,15Z,18Z,21Z)-3-Oxotetracosahexaenoyl-CoA => (4Z,7Z,10Z,13Z,16Z,19Z)-Docosahexaenoyl-CoA. (4Z,7Z,10Z,13Z,16Z,19Z)-Docosahexaenoyl-CoA + Acetyl-CoA <=> CoA + (6Z,9Z,12Z,15Z,18Z,21Z)-3-Oxotetracosahexaenoyl-CoA (R07937, EC 2.3.1.16). Catalysed by acetyl-CoA acyltransferase 1: CORT_0A00130, CORT_0A12280, CORT_0D07230.
Step 5: New starting compound: (6Z,9Z,12Z,15Z,18Z)-Tetracosapentaenoyl-CoA => (2E,6Z,9Z,12Z,15Z,18Z)-Tetracosahexaenoyl-CoA. (6Z,9Z,12Z,15Z,18Z)-Tetracosapentaenoyl-CoA + Oxygen <=> (2E,6Z,9Z,12Z,15Z,18Z)-Tetracosahexaenoyl-CoA + Hydrogen peroxide (R07950, EC 1.3.3.6). Catalysed by acyl-CoA oxidase: CORT_0C01430, CORT_0C01540.
Step 6: (2E,6Z,9Z,12Z,15Z,18Z)-Tetracosahexaenoyl-CoA => (3R,6Z,9Z,12Z,15Z,18Z)-3-Hydroxytetracosapentaenoyl-CoA. Reaction R07951. No gene is listed for this step.
Step 7: (3R,6Z,9Z,12Z,15Z,18Z)-3-Hydroxytetracosapentaenoyl-CoA => (6Z,9Z,12Z,15Z,18Z)-3-Oxotetracosapentaenoyl-CoA. Reaction R07952. No gene is listed for this step.
Step 8: (6Z,9Z,12Z,15Z,18Z)-3-Oxotetracosapentaenoyl-CoA => (4Z,7Z,10Z,13Z,16Z)-Docosapentaenoyl-CoA. (4Z,7Z,10Z,13Z,16Z)-Docosapentaenoyl-CoA + Acetyl-CoA <=> CoA + (6Z,9Z,12Z,15Z,18Z)-3-Oxotetracosapentaenoyl-CoA (R07953, EC 2.3.1.16). Catalysed by acetyl-CoA acyltransferase 1: CORT_0A00130, CORT_0A12280, CORT_0D07230.

Further reactions
  Palmitoyl-CoA => 3-Oxostearoyl-CoA + CO2 + CoA. Malonyl-CoA + Palmitoyl-CoA <=> 3-Oxostearoyl-CoA + CoA + CO2 (R07758, EC 2.3.1.199). Catalysed by fatty acid elongase 2: CORT_0D01380; fatty acid elongase 3: CORT_0A11090.
  3-Oxostearoyl-CoA + NADPH + H+ => NADP+ + 3-Hydroxyoctadecanoyl-CoA. 3-Oxostearoyl-CoA + NADPH + H+ <=> 3-Hydroxyoctadecanoyl-CoA + NADP+ (R07759, EC 1.1.1.330). Catalysed by 17beta-estradiol 17-dehydrogenase / very-long-chain 3-oxoacyl-CoA reductase: CORT_0D05140.
  3-Hydroxyoctadecanoyl-CoA => (2E)-Octadecenoyl-CoA. 3-Hydroxyoctadecanoyl-CoA <=> (2E)-Octadecenoyl-CoA + H2O (R07760, EC 4.2.1.134). Catalysed by very-long-chain (3R)-3-hydroxyacyl-CoA dehydratase: CORT_0G04450, CORT_0G04460.
  NADPH + H+ + (2E)-Octadecenoyl-CoA => Stearoyl-CoA. (2E)-Octadecenoyl-CoA + NADPH + H+ <=> Stearoyl-CoA + NADP+ (R07761, EC 1.3.1.93). Catalysed by very-long-chain enoyl-CoA reductase: CORT_0B11210.
  Stearoyl-CoA => Oleoyl-CoA. Stearoyl-CoA + 2 Ferrocytochrome b5 + Oxygen + 2 H+ <=> Oleoyl-CoA + 2 Ferricytochrome b5 + 2 H2O (R02222, EC 1.14.19.1). Catalysed by stearoyl-CoA desaturase (Delta-9 desaturase): CORT_0A06260, CORT_0C05980.
  Links Oleoyl-CoA and Linoleoyl-CoA. Oleoyl-CoA + 2 Ferrocytochrome b5 + Oxygen + 2 H+ <=> Linoleoyl-CoA + 2 Ferricytochrome b5 + 2 H2O (R11043, EC 1.14.19.6). Catalysed by omega-6 fatty acid desaturase / acyl-lipid omega-6 desaturase (Delta-12 desaturase): CORT_0F04690.
  Links Linoleoyl-CoA and (9Z,12Z,15Z)-Octadecatrienoyl-CoA. Linoleoyl-CoA + 2 Ferrocytochrome b5 + Oxygen + 2 H+ <=> (9Z,12Z,15Z)-Octadecatrienoyl-CoA + 2 Ferricytochrome b5 + 2 H2O (R12205, EC 1.14.19.-). Catalysed by omega-3 fatty acid desaturase (Delta-15 desaturase): CORT_0A01910.
  Palmitoyl-CoA => Palmitoleoyl-CoA. Palmitoyl-CoA + 2 Ferrocytochrome b5 + Oxygen + 2 H+ <=> Palmitoleoyl-CoA + 2 Ferricytochrome b5 + 2 H2O (R12173, EC 1.14.19.1). Catalysed by stearoyl-CoA desaturase (Delta-9 desaturase): CORT_0A06260, CORT_0C05980.

Modules complete in this genome
  Fatty acid elongation in endoplasmic reticulum (M00415)
